Glycerolipid metabolism - Bison bison bison (American bison)
KEGG pathway bbis00561
Organism: Bison bison bison (American bison) (Eukaryotes > Animals > Mammals > Artiodactyla)
Projected from a reference pathway through KEGG orthologs, so not all of it need apply to this organism.
Class: Metabolism > Lipid metabolism

## Triacylglycerol biosynthesis (module M00089, complete in this genome)
Step 1: sn-Glycerol 3-phosphate => 1-Acyl-sn-glycerol 3-phosphate. sn-Glycerol 3-phosphate + Acyl-CoA <=> 1-Acyl-sn-glycerol 3-phosphate + CoA (R00851, EC 2.3.1.15). Catalysed by glycerol-3-phosphate O-acyltransferase 1/2: GPAT2 (104980796), GPAM (105002616); glycerol-3-phosphate O-acyltransferase 3/4: GPAT3 (104992934), GPAT4 (104993219).
Step 2: 1-Acyl-sn-glycerol 3-phosphate => Phosphatidate. Phosphatidate + CoA <=> 1-Acyl-sn-glycerol 3-phosphate + Acyl-CoA (R02241, EC 2.3.1.51). Catalysed by lysophosphatidate acyltransferase: AGPAT1 (104983969), AGPAT2 (104991350); lysocardiolipin and lysophospholipid acyltransferase: LCLAT1 (104992412); lysophospholipid acyltransferase 1/2: MBOAT1 (104995082), MBOAT2 (104997396); lysophosphatidic acid acyltransferase / lysophosphatidylinositol acyltransferase: 104986259, AGPAT4 (104989287), AGPAT3 (104984933); lysophosphatidiate acyltransferase: AGPAT5 (104998752).
Step 3: Phosphatidate => 1,2-Diacyl-sn-glycerol. Phosphatidate + H2O <=> 1,2-Diacyl-sn-glycerol + Orthophosphate (R02239, EC 3.1.3.4). Catalysed by phospholipid phosphatase: PLPP2 (104991921), PLPP3 (105000164), PLPP1 (105001072); phosphatidate phosphatase LPIN: LPIN3 (104980444), LPIN2 (104983291), LPIN1 (104997369); diacylglycerol diphosphate phosphatase / phosphatidate phosphatase: PLPP5 (104987723), PLPP4 (105002764).
Step 4: 1,2-Diacyl-sn-glycerol => Triacylglycerol. Triacylglycerol + CoA <=> 1,2-Diacyl-sn-glycerol + Acyl-CoA (R02251, EC 2.3.1.20). Catalysed by diacylglycerol O-acyltransferase 2: DGAT2 (104994095); 2-acylglycerol O-acyltransferase 3: 104983119, 104983121, 104983123.

## Acylglycerol degradation (module M00098, complete in this genome)
Step 1: Triacylglycerol => 1,2-Diacyl-sn-glycerol. Triacylglycerol + H2O <=> 1,2-Diacyl-sn-glycerol + Fatty acid (R02250, EC 3.1.1.3). Catalysed by bile salt-stimulated lipase: CEL (105000765); patatin-like phospholipase domain-containing protein 3: PNPLA3 (104986905); pancreatic triacylglycerol lipase: PNLIP (105002589); pancreatic lipase-related protein 1: PNLIPRP1 (105002588); pancreatic lipase-related protein 2: PNLIPRP2 (105002587); pancreatic lipase-related protein 3: PNLIPRP3 (105002772); gastric triacylglycerol lipase: LIPF (104987512); patatin-like phospholipase domain-containing protein 2: PNPLA2 (104998825); hepatic triacylglycerol lipase: LIPC (104986297); endothelial lipase: LIPG (104995805).
Step 2: 1,2-Diacyl-sn-glycerol => 1-Acylglycerol. 1,2-Diacyl-sn-glycerol + H2O <=> 1-Acylglycerol + Fatty acid (R02687, EC 3.1.1.3). Catalysed by bile salt-stimulated lipase: CEL; patatin-like phospholipase domain-containing protein 3: PNPLA3; pancreatic triacylglycerol lipase: PNLIP; pancreatic lipase-related protein 1: PNLIPRP1; pancreatic lipase-related protein 2: PNLIPRP2; pancreatic lipase-related protein 3: PNLIPRP3; gastric triacylglycerol lipase: LIPF; patatin-like phospholipase domain-containing protein 2: PNPLA2; hepatic triacylglycerol lipase: LIPC; endothelial lipase: LIPG.
Step 3: 1-Acylglycerol => Glycerol. 1-Acylglycerol + H2O <=> Glycerol + Fatty acid (R01351, EC 3.1.1.23). Catalysed by acylglycerol lipase: MGLL (104986390); abhydrolase domain-containing protein 16A: ABHD16A (104983784).

## Further reactions
- Glycerol => sn-Glycerol 3-phosphate. ATP + Glycerol <=> ADP + sn-Glycerol 3-phosphate (R00847, EC 2.7.1.30). Catalysed by glycerol kinase: 104986471, GK2 (104992903), 104999973.
- 1-Acylglycerol => 1-Acyl-sn-glycerol 3-phosphate. ATP + 1-Acylglycerol <=> ADP + 1-Acyl-sn-glycerol 3-phosphate (R02757, EC 2.7.1.94). Catalysed by acylglycerol kinase: AGK (104999455).
- 1-Acylglycerol => 1,2-Diacyl-sn-glycerol. Acyl-CoA + 1-Acylglycerol <=> CoA + 1,2-Diacyl-sn-glycerol (R03755, EC 2.3.1.22). Catalysed by 2-acylglycerol O-acyltransferase 3: 104983119, 104983121, 104983123; 2-acylglycerol O-acyltransferase 2: 104994097, 104994118, 104994121, 104994123, 104994124; 2-acylglycerol O-acyltransferase 1: MOGAT1 (104986470).
- 1,2-Diacyl-sn-glycerol => Phosphatidate. ATP + 1,2-Diacyl-sn-glycerol <=> ADP + Phosphatidate (R02240, EC 2.7.1.107). Catalysed by diacylglycerol kinase (ATP): DGKE (104997941), DGKB (105004516), DGKG (104998619), DGKH (104999123), DGKA (104988052), DGKI (104982381), DGKD (104989554), 104990386, DGKQ (104984534).
- Digalactosyl-diacylglycerol => 1,2-Diacyl-3-beta-D-galactosyl-sn-glycerol. Digalactosyl-diacylglycerol + H2O <=> 1,2-Diacyl-3-beta-D-galactosyl-sn-glycerol + D-Galactose (R04470, EC 3.2.1.22). Catalysed by alpha-galactosidase: GLA (105005082).
- Triacylglycerol => Fatty acid + 1,2-Diacyl-sn-glycerol. Glycerol + Fatty acid <=> Triacylglycerol (R01350, EC 3.1.1.34). Catalysed by lipoprotein lipase: LPL (104992526).
- 1-Acylglycerol => 1,2-Diacyl-sn-glycerol. 2,3-Dehydroacyl-CoA + 1-Acylglycerol <=> CoA + 1,2-Diacyl-sn-glycerol (R03756, EC 2.3.1.22). Catalysed by 2-acylglycerol O-acyltransferase 3: 104983119, 104983121, 104983123; 2-acylglycerol O-acyltransferase 2: 104994097, 104994118, 104994121, 104994123, 104994124; 2-acylglycerol O-acyltransferase 1: MOGAT1.
- Glycerone => Glycerone phosphate. ATP + Glycerone <=> ADP + Glycerone phosphate (R01011, EC 2.7.1.29). Catalysed by triose/dihydroxyacetone kinase / FAD-AMP lyase (cyclizing): TKFC (104983607).
- Glycerol <=> D-Glyceraldehyde. Glycerol + NAD+ <=> D-Glyceraldehyde + NADH + H+ (R01036, EC 1.1.1.21). Catalysed by aldehyde reductase: 104982298, AKR1B1 (104982300), 104989288.
- D-Glyceraldehyde <=> D-Glycerate. D-Glyceraldehyde + NAD+ + H2O <=> D-Glycerate + NADH + H+ (R01752, EC 1.2.1.3). Catalysed by aldehyde dehydrogenase (NAD+): ALDH2 (104980043), ALDH1B1 (104993705), ALDH3A2 (104990677); aldehyde dehydrogenase family 9 member A1: ALDH9A1 (104997306); aldehyde dehydrogenase family 7 member A1: ALDH7A1 (104993181).
- D-Glycerate => 2-Phospho-D-glycerate. D-Glycerate + ATP <=> 2-Phospho-D-glycerate + ADP (R08572, EC 2.7.1.165). Catalysed by glycerate 2-kinase: GLYCTK (104997141).
- Glycerol <=> D-Glyceraldehyde. Glycerol + NADP+ <=> D-Glyceraldehyde + NADPH + H+ (R01041, EC 1.1.1.2, 1.1.1.21). Catalysed by alcohol dehydrogenase (NADP+): AKR1A1 (104994325); aldehyde reductase: 104982298, AKR1B1, 104989288.

## Compounds on the reference map, across all species
UDP-glucose; Acyl-CoA; sn-Glycerol 3-phosphate; D-Glucose 1-phosphate; Glycerone phosphate; Glycerol; Fatty acid; Acyl-[acyl-carrier protein]; Glycerone; 3-Phospho-D-glycerate; D-Glycerate; Phosphatidate; Triacylglycerol; D-Glyceraldehyde; 2-Phospho-D-glycerate; 1,2-Diacyl-sn-glycerol; 1-Acyl-sn-glycerol 3-phosphate; 3-Hydroxypropanal; 1-Acylglycerol; Acyl phosphate; Propane-1,3-diol; 1,2-Diacyl-3-beta-D-galactosyl-sn-glycerol; 3-D-Glucosyl-1,2-diacylglycerol; 2-Acyl-3-O-(beta-D-galactosyl)-sn-glycerol; 1,2-Diacyl-3-[3-(alpha-D-N-acetylneuraminyl)-beta-D-galactosyl]-sn-glycerol; 3-beta-D-Galactosyl-sn-glycerol; Digalactosyl-diacylglycerol; Acyl1-monogalactosyl-diacylglycerol; Diglucosyldiacylglycerol; Glycerophosphoglycoglycerolipid; Lipoteichoic acid; 1,2-Diacyl-3-alpha-D-glucosyl-sn-glycerol; alpha-Kojibiosyldiacylglycerol; UDP-6-sulfoquinovose; Sulfoquinovosyldiacylglycerol; Glycerophosphoglycoglycerolipid; Lipoteichoic acid; 1,2-Diacyl-3-O-[beta-D-galactosyl-(1->6)-beta-D-galactosyl]-sn-glycerol

## Modules complete in this genome
- Acylglycerol degradation (M00098)
- Triacylglycerol biosynthesis (M00089)

## Related pathways
- Glycolysis / Gluconeogenesis; Fatty acid degradation; Glycerophospholipid metabolism
